pentose phosphate pathway (partial) in Undaria pinnatifida
Subsystem of 16bestgem Undaria pinnatifida, a genome-scale metabolic model of Undaria pinnatifida. It holds 3 reactions and 9 genes.

- D-ribulose 5-phosphate <-> D-xylulose 5-phosphate in the cytosol. D-Ribulose-5-phosphate 3-epimerase, encoded by (UNPIN0331CG0090) or (UNPIN1368CG0010) or (UNPIN0827CG0100) or (UNPIN0827CG0100 and UNPIN0331CG0090).
- D-sedoheptulose 7-phosphate + D-glyceraldehyde 3-phosphate <-> D-ribose 5-phosphate + D-xylulose 5-phosphate in the cytosol. Sedoheptulose-7-phosphate:D-glyceraldehyde-3-phosphate, encoded by (UNPIN0354CG0140) or (UNPIN0279CG0150) or (UNPIN0279CG0040) or (UNPIN0224CG0020) or (UNPIN0439CG0030 and UNPIN0439CG0070).
- D-erythrose 4-phosphate + D-xylulose 5-phosphate <-> β-D-fructofuranose 6-phosphate + D-glyceraldehyde 3-phosphate in the cytosol. D-Fructose 6-phosphate:D-glyceraldehyde-3-phosphate glycolaldehyde transferase, encoded by (UNPIN0279CG0150) or (UNPIN0354CG0140) or (UNPIN0279CG0040) or (UNPIN0224CG0020) or (UNPIN0439CG0030 and UNPIN0439CG0070).